Organism: Paenibacillus pectinilyticus. Proteins placed by automatic annotation (unreviewed entries).

Sub-pathway: L-histidine from 5-phospho-alpha-D-ribose 1-diphosphate
Step 1 of 9: ATP phosphoribosyltransferase (EC 2.4.2.17). Genes: hisG (A8709_09105, A0A1C1A5L2)
  1-(5-phospho-beta-D-ribosyl)-ATP + diphosphate = 5-phospho-alpha-D-ribose 1-diphosphate + ATP [RHEA:18473]
Step 3 of 9: phosphoribosyl-AMP cyclohydrolase (EC 3.5.4.19); phosphoribosyl-ATP diphosphatase (EC 3.6.1.31). Genes: hisI (A8709_09130, A0A1C1A5E3)
  1-(5-phospho-beta-D-ribosyl)-5'-AMP + H2O = 1-(5-phospho-beta-D-ribosyl)-5-[(5-phospho-beta-D-ribosylamino)methylideneamino]imidazole-4-carboxamide [RHEA:20049]
  1-(5-phospho-beta-D-ribosyl)-ATP + H2O = 1-(5-phospho-beta-D-ribosyl)-5'-AMP + diphosphate + H(+) [RHEA:22828]
Step 5 of 9: imidazole glycerol-phosphate synthase (EC 4.3.2.10). Genes: hisF (A8709_09125, A0A1C1A5F6)
  5-[(5-phospho-1-deoxy-D-ribulos-1-ylimino)methylamino]-1-(5-phospho-beta-D-ribosyl)imidazole-4-carboxamide + L-glutamine = D-erythro-1-(imidazol-4-yl)glycerol 3-phosphate + 5-amino-1-(5-phospho-beta-D-ribosyl)imidazole-4-carboxamide + L-glutamate + H(+) [RHEA:24793]
Step 5 of 9: imidazole glycerol-phosphate synthase (EC 4.3.2.10); glutaminase (EC 3.5.1.2). Genes: hisH (A8709_09120, A0A1C1A5E7)
  5-[(5-phospho-1-deoxy-D-ribulos-1-ylimino)methylamino]-1-(5-phospho-beta-D-ribosyl)imidazole-4-carboxamide + L-glutamine = D-erythro-1-(imidazol-4-yl)glycerol 3-phosphate + 5-amino-1-(5-phospho-beta-D-ribosyl)imidazole-4-carboxamide + L-glutamate + H(+) [RHEA:24793]
  L-glutamine + H2O = L-glutamate + NH4(+) [RHEA:15889]
Step 6 of 9: imidazoleglycerol-phosphate dehydratase (EC 4.2.1.19). Genes: hisB (A8709_09115, A0A1C1A5F4)
  D-erythro-1-(imidazol-4-yl)glycerol 3-phosphate = 3-(imidazol-4-yl)-2-oxopropyl phosphate + H2O [RHEA:11040]
Step 7 of 9: histidinol-phosphate transaminase (EC 2.6.1.9). Genes: hisC (A8709_12120, A0A1C0ZR52), hisC (A8709_33240, A0A1C0ZX49)
  L-histidinol phosphate + 2-oxoglutarate = 3-(imidazol-4-yl)-2-oxopropyl phosphate + L-glutamate [RHEA:23744]
Step 8 of 9: histidinol-phosphatase (EC 3.1.3.15). Genes: A8709_24980 (A0A1C1A284), A8709_09135 (A0A1C1A5H2)
  L-histidinol phosphate + H2O = L-histidinol + phosphate [RHEA:14465]
Step 9 of 9: histidinol dehydrogenase (EC 1.1.1.23). Genes: hisD (A8709_09110, A0A1C1A5E1)
  L-histidinol + 2 NAD(+) + H2O = L-histidine + 2 NADH + 3 H(+) [RHEA:20641]

Not placed at a step:
Other members. Genes: hisZ (A8709_09100, A0A1C1A5D9)

Pathway: L-histidine biosynthesis (amino-acid biosynthesis) in Paenibacillus pectinilyticus.
